# Galactose metabolism - Anoxybacillus gonensis
KEGG pathway agn00052
Organism: Anoxybacillus gonensis (Prokaryotes > Bacteria > Bacilli > Anoxybacillus)
The steps and any description are KEGG's general ones. This genome's genes are matched to them by orthology.
Only part of this genome's gene assignments is listed here.
Class: Metabolism > Carbohydrate metabolism

[Galactose degradation, Leloir pathway, galactose => alpha-D-glucose-1P (module M00632, complete in this genome)]
(1) D-Galactose <=> alpha-D-Galactose (R10619, EC 5.1.3.3). Catalysed by aldose 1-epimerase: AFK25_11450.
(2) alpha-D-Galactose => alpha-D-Galactose 1-phosphate. ATP + alpha-D-Galactose <=> ADP + alpha-D-Galactose 1-phosphate (R01092, EC 2.7.1.6). Catalysed by galactokinase: AFK25_11480.
(3) alpha-D-Galactose 1-phosphate + UDP-glucose <=> UDP-alpha-D-galactose + D-Glucose 1-phosphate. UDP-glucose + alpha-D-Galactose 1-phosphate <=> D-Glucose 1-phosphate + UDP-alpha-D-galactose (R00955, EC 2.7.7.12). Catalysed by UDPglucose--hexose-1-phosphate uridylyltransferase: AFK25_11470.
(4) UDP-alpha-D-galactose <=> UDP-glucose. UDP-glucose <=> UDP-alpha-D-galactose (R00291, EC 5.1.3.2). Catalysed by UDP-glucose 4-epimerase: AFK25_11475, AFK25_13645.

[Further reactions]
- D-Tagatose 6-phosphate <=> D-Tagatose 1,6-bisphosphate. D-Tagatose 6-phosphate + ATP <=> D-Tagatose 1,6-bisphosphate + ADP (R03236, EC 2.7.1.11). Catalysed by 6-phosphofructokinase 1: AFK25_11640.
- D-Tagatose 6-phosphate <=> D-Tagatose 1,6-bisphosphate. CTP + D-Tagatose 6-phosphate <=> CDP + D-Tagatose 1,6-bisphosphate (R03237, EC 2.7.1.11). Catalysed by 6-phosphofructokinase 1: AFK25_11640.
- D-Tagatose 6-phosphate <=> D-Tagatose 1,6-bisphosphate. UTP + D-Tagatose 6-phosphate <=> UDP + D-Tagatose 1,6-bisphosphate (R03238, EC 2.7.1.11). Catalysed by 6-phosphofructokinase 1: AFK25_11640.
- D-Tagatose 6-phosphate <=> D-Tagatose 1,6-bisphosphate. ITP + D-Tagatose 6-phosphate <=> IDP + D-Tagatose 1,6-bisphosphate (R03239, EC 2.7.1.11). Catalysed by 6-phosphofructokinase 1: AFK25_11640.
- alpha-D-Glucose <=> alpha-D-Glucose 6-phosphate. ATP + alpha-D-Glucose <=> ADP + alpha-D-Glucose 6-phosphate (R01786, EC 2.7.1.2). Catalysed by glucokinase: AFK25_10080.
- Galactan => D-Galactose. Galactan + H2O <=> D-Galactose + Galactan (R01105, EC 3.2.1.23). Catalysed by beta-galactosidase: AFK25_11465.
- alpha-D-Galactosyl-(1->3)-1D-myo-inositol <=> D-Galactose + myo-Inositol. alpha-D-Galactosyl-(1->3)-1D-myo-inositol + H2O <=> myo-Inositol + D-Galactose (R01194, EC 3.2.1.22). Catalysed by alpha-galactosidase: AFK25_11485.
- Raffinose => Sucrose. Raffinose + H2O <=> D-Galactose + Sucrose (R01103, EC 3.2.1.22). Catalysed by alpha-galactosidase: AFK25_11485.
- Sucrose => D-Glucose + D-Fructose. Sucrose + H2O <=> D-Fructose + D-Glucose (R00801, EC 3.2.1.10, 3.2.1.20, 3.2.1.26). Catalysed by oligo-1,6-glucosidase: AFK25_02920, AFK25_14150; alpha-glucosidase: AFK25_02665, AFK25_03205; beta-fructofuranosidase: AFK25_08450, AFK25_14225.
- Raffinose => Melibiose. Raffinose + H2O <=> Melibiose + D-Fructose (R02410, EC 3.2.1.26). Catalysed by beta-fructofuranosidase: AFK25_08450, AFK25_14225.
- Melibiose => D-Galactose + D-Glucose. Melibiose + H2O <=> D-Galactose + D-Glucose (R01101, EC 3.2.1.22). Catalysed by alpha-galactosidase: AFK25_11485.
- Stachyose => D-Galactose + Raffinose. Stachyose + H2O <=> Raffinose + D-Galactose (R03634, EC 3.2.1.22). Catalysed by alpha-galactosidase: AFK25_11485.
- Stachyose => D-Gal alpha 1->6D-Gal alpha 1->6D-Glucose. Stachyose + H2O <=> D-Gal alpha 1->6D-Gal alpha 1->6D-Glucose + D-Fructose (R03635, EC 3.2.1.26). Catalysed by beta-fructofuranosidase: AFK25_08450, AFK25_14225.
- D-Gal alpha 1->6D-Gal alpha 1->6D-Glucose => Melibiose + D-Galactose. D-Gal alpha 1->6D-Gal alpha 1->6D-Glucose + H2O <=> D-Galactose + Melibiose (R05549, EC 3.2.1.22). Catalysed by alpha-galactosidase: AFK25_11485.
- D-Glucose 1-phosphate <=> UDP-glucose. UTP + D-Glucose 1-phosphate <=> Diphosphate + UDP-glucose (R00289, EC 2.7.7.9). Catalysed by UTP--glucose-1-phosphate uridylyltransferase: AFK25_13705.
- D-Glucose 1-phosphate <=> alpha-D-Glucose 6-phosphate (R00959, EC 5.4.2.2). Catalysed by phosphoglucomutase: AFK25_02620.
- 3-beta-D-Galactosyl-sn-glycerol <=> Glycerol + D-Galactose. 3-beta-D-Galactosyl-sn-glycerol + H2O <=> D-Galactose + Glycerol (R01104, EC 3.2.1.22). Catalysed by alpha-galactosidase: AFK25_11485.
- Epimelibiose <=> D-Mannose + D-Galactose. Epimelibiose + H2O <=> D-Mannose + D-Galactose (R01329, EC 3.2.1.22). Catalysed by alpha-galactosidase: AFK25_11485.
- Melibiitol <=> D-Sorbitol + D-Galactose. Melibiitol + H2O <=> D-Sorbitol + D-Galactose (R02926, EC 3.2.1.22). Catalysed by alpha-galactosidase: AFK25_11485.

[Modules complete in this genome]
- Galactose degradation, Leloir pathway, galactose => alpha-D-glucose-1P (M00632)
- UDP-Gal biosynthesis, Gal => UDP-Gal (M00554)
